Pathway: Biosynthesis of various antibiotics - Peterkaempfera bronchialis
KEGG pathway stri00998
Organism: Peterkaempfera bronchialis (Prokaryotes > Bacteria > Actinomycetota > Peterkaempfera)
Projected from a reference pathway through KEGG orthologs, so not all of it need apply to this organism.
Class: Metabolism > Biosynthesis of other secondary metabolites

[Reactions]
Anthraniloyl-CoA => 2-Methylquinolin-4-ol. Anthraniloyl-CoA + 2 Malonyl-CoA <=> 2-Methylquinolin-4-ol + 3 CO2 + 3 CoA (R12049, EC 2.3.1.-). Catalysed by acyl carrier protein: C7M71_008360, C7M71_005345, C7M71_007280.
Phosphoenolpyruvate <=> 3-Phosphonopyruvate (R00661, EC 5.4.2.9). Catalysed by phosphoenolpyruvate phosphomutase: C7M71_015100.
(2S)-2-Nitrobutanedioate => Nitrite. (2S)-2-Nitrobutanedioate <=> Fumarate + Nitrite (R12947, EC 4.3.99.5). Catalysed by nitrosuccinate lyase: pcaB (C7M71_014695).
